# Vibrio cholerae infection - Bubalus bubalis (water buffalo)
KEGG pathway bbub05110
Organism: Bubalus bubalis (water buffalo) (Eukaryotes > Animals > Mammals > Artiodactyla)
The steps and any description are KEGG's general ones. This genome's genes are matched to them by orthology.
Class: Human Diseases > Infectious disease: bacterial

Interactions and regulation (reference wiring, genes placed by orthology):
* Key: -> activation, -| inhibition, => induced expression, =| repressed expression, --- binding, -+- dissociation, ..> indirect effect, -/- lost interaction, ... state change.
* ATP6V1A group (ATP6V1A, ATP6V1B1, ATP6V1B2, ATP6V1C1, ATP6V1C2, ATP6V1D, ATP6V1E1, ATP6V1E2, ATP6V1F, ATP6V1G3, ATP6V1G2, ATP6V1G1, ATP6V0E1, ATP6V0E2, ATP6V0A2, TCIRG1, ATP6V0A4, ATP6V0A1, ATP6V0D2, ATP6V0D1, ATP6V1H, ATP6AP1, ATP6V0C, ATP6V0B, 102401571 [ATPeV1E], 102400266 [ATPeV0E], 102405396 [ATPeV0E]) -> H+ (phosphorylation)
* ERO1A -> PDIA4
* GNAS/112577614 [GNAS] -> ADCY3/ADCY9
* KCNQ1 -> Potassium cation (phosphorylation)
* KCNQ1 -> PRKACA/PRKACB; SLC12A2; ADCY3/ADCY9 (phosphorylation) via 3',5'-Cyclic AMP
* PRKACA/PRKACB -> ADCY3/ADCY9 (phosphorylation) via 3',5'-Cyclic AMP
* PRKACA/PRKACB -> CFTR (phosphorylation)
* CFTR -> Cl- (phosphorylation)
* SLC12A2 -> Potassium cation; Sodium cation; Cl- (phosphorylation)
* SLC12A2 -> PRKACA/PRKACB; ADCY3/ADCY9 (phosphorylation) via 3',5'-Cyclic AMP
* PRKCA -> PLCG1/PLCG2 (phosphorylation) via Diacylglycerol
* PRKCA -> ACTG1/ACTB (phosphorylation)

Genes:
* PLCG1 (102400354): 1-phosphatidylinositol 4,5-bisphosphate phosphodiesterase gamma-1 isoform X2 [K01116; EC 3.1.4.11]
* ATP6V1H (102413133): V-type proton ATPase subunit H isoform X1 [K02144]
* ATP6V1A (102410690): V-type proton ATPase catalytic subunit A [K02145; EC 7.1.2.2]
* ATP6V0D2 (102405239): V-type proton ATPase subunit d 2 isoform X1 [K02146]
* ATP6V0D1 (102407192): V-type proton ATPase subunit d 1 isoform X2 [K02146]
* ATP6V1B1 (102402950): V-type proton ATPase subunit B, kidney isoform isoform X1 [K02147]
* ATP6V1B2 (102409602): V-type proton ATPase subunit B, brain isoform [K02147]
* ATP6V1C1 (102397436): V-type proton ATPase subunit C 1 isoform X2 [K02148]
* ATP6V1C2 (102413011): V-type proton ATPase subunit C 2 isoform X4 [K02148]
* ATP6V1D (102409973): V-type proton ATPase subunit D [K02149]
* 102401571: V-type H+-transporting ATPase subunit E [K02150]
* ATP6V1E1 (102401682): V-type proton ATPase subunit E 1 isoform X1 [K02150]
* ATP6V1E2 (102405483): V-type proton ATPase subunit E 2 [K02150]
* ATP6V1F (102397284): V-type proton ATPase subunit F [K02151]
* ATP6V1G3 (102389329): V-type proton ATPase subunit G 3 [K02152]
* ATP6V1G2 (102394169): V-type proton ATPase subunit G 2 isoform X1 [K02152]
* ATP6V1G1 (102412274): V-type proton ATPase subunit G 1 [K02152]
* 102400266: V-type H+-transporting ATPase subunit e [K02153]
* 102405396: V-type H+-transporting ATPase subunit e [K02153]
* ATP6V0E1 (102411839): V-type proton ATPase subunit e 1 [K02153]
* ATP6V0E2 (102416513): V-type proton ATPase subunit e 2 [K02153]
* ATP6V0A2 (102396288): V-type proton ATPase 116 kDa subunit a2 isoform X1 [K02154]
* TCIRG1 (102403479): V-type proton ATPase 116 kDa subunit a3 isoform X1 [K02154]
* ATP6V0A4 (102408292): V-type proton ATPase 116 kDa subunit a isoform X2 [K02154]
* ATP6V0A1 (102413360): V-type proton ATPase 116 kDa subunit a1 isoform X7 [K02154]
* ATP6V0C (102408971): V-type proton ATPase 16 kDa proteolipid subunit [K02155]
* PRKCA (102415611): protein kinase C alpha type isoform X4 [K02677; EC 2.7.11.13]
* ATP6V0B (102408343): V-type proton ATPase 21 kDa proteolipid subunit isoform X1 [K03661]
* ATP6AP1 (102398941): V-type proton ATPase subunit S1 [K03662]
* PRKACA (102392366): cAMP-dependent protein kinase catalytic subunit alpha isoform X1 [K04345; EC 2.7.11.11]
* PRKACB (102413383): cAMP-dependent protein kinase catalytic subunit beta isoform X4 [K04345; EC 2.7.11.11]
* GNAS (102408597): guanine nucleotide-binding protein G(s) subunit alpha isoforms XLas isoform X1 [K04632]
* 112577614: neuroendocrine secretory protein 55 [K04632]
* KCNQ1 (102405916): potassium voltage-gated channel KQT-like subfamily member 1 [K04926]
* CFTR (102397474): cystic fibrosis transmembrane conductance regulator isoform X3 [K05031; EC 5.6.1.6]
* ACTG1 (102393959): actin, cytoplasmic 2 [K05692]
* ACTB (102413719): actin, cytoplasmic 1 isoform X1 [K05692]
* TJP1 (102402627): tight junction protein ZO-1 isoform X1 [K05701]
* PLCG2 (102396307): 1-phosphatidylinositol 4,5-bisphosphate phosphodiesterase gamma-2 [K05859; EC 3.1.4.11]
* TJP2 (102399740): tight junction protein 2 [K06098]
* SEC61G (102397589): protein transport protein SEC61 subunit gamma and related proteins [K07342]
* 102409896: protein transport protein SEC61 subunit gamma and related proteins [K07342]
* ARF1 (102410094): ADP-ribosylation factor 1 [K07937]
* 102413915: ADP-ribosylation factor 2 [K07937]
* 123333278: ADP-ribosylation factor 2-like [K07937]
* ADCY3 (102407976): adenylate cyclase type 3 isoform X1 [K08043; EC 4.6.1.1]
* ADCY9 (102404282): adenylate cyclase type 9 [K08049; EC 4.6.1.1]
* SEC61B (102396501): protein transport protein SEC61 subunit beta [K09481]
* PDIA4 (102409586): protein disulfide-isomerase A4 [K09582; EC 5.3.4.1]
* KDELR2 (102392237): ER lumen protein retaining receptor [K10949]
* KDELR3 (102404717): ER lumen protein retaining receptor [K10949]
* KDELR1 (102415915): ER lumen protein retaining receptor [K10949]
* ERO1A (102405588): ERO1-like protein alpha [K10950; EC 1.8.4.-]
* SLC12A2 (102406058): solute carrier family 12 member 2 isoform X1 [K10951]
* SEC61A1 (102389095): protein transport protein SEC61 subunit alpha [K10956]
* SEC61A2 (102412467): protein transport protein SEC61 subunit alpha [K10956]
